Amino Acid Metabolism in Sphingopyxis terrae NBRC 15098 203 1
Subsystem of EMBL GEMs Sphingopyxis terrae NBRC 15098 203 1, a genome-scale metabolic model of Sphingopyxis terrae NBRC 15098 203 1. It holds 4 reactions and 5 genes.
The model file names no subsystems; reactions are grouped by the subsystem or pathway that their identifiers have in BiGG, VMH, KEGG or MetaCyc, so a group may be only a fragment of its pathway.

reaction | equation | compartment | EC | gene rule | PMID
ALAD_L: L-alanine dehydrogenase | L-Alanine + H2O + NAD+ => H+ + NADH + Ammonium + Pyruvate | cytosol | 1.4.1.1 | WP_062901053.1 | -
CSPMDDH: Carboxyspermidine dehydrogenase | L-Aspartate 4-semialdehyde + H+ + NADPH + Putrescine => H2O + NADP+ + Carboxyspermidine | cytosol | 1.5.1.43 | WP_062902606.1 | -
CSPMDDC: Carboxynorspermidine decarboxylase | H+ + Carboxyspermidine => CO2 + Spermidine | cytosol | 4.1.1.96 | WP_062902608.1 | -
ORNTAC: Ornithine transacetylase | N2-Acetyl-L-ornithine + L-Glutamate <=> N-Acetyl-L-glutamate + Ornithine | cytosol | 2.3.1.35 | WP_062900652.1 or WP_062901777.1 | -